Pyridoxal phosphate biosynthesis in Flavivirga eckloniae ECD14

Genome GCF_002886045.1 (Bacteroidota); 4 of 8 orthologous groups present.

- dxs, Deoxyxylulose-5-phosphate synthase (COG1154; EC 2.2.1.7): C1H87_RS10040 (WP_102755673.1, 598 aa)
  D-glyceraldehyde 3-phosphate + pyruvate + H(+) = 1-deoxy-D-xylulose 5-phosphate + CO2
- pdxA, 4-hydroxy-L-threonine phosphate dehydrogenase PdxA (COG1995; EC 1.1.1.262): C1H87_RS12765 (WP_102758258.1, 346 aa)
  4-(phosphooxy)-L-threonine + NAD(+) = 3-amino-2-oxopropyl phosphate + CO2 + NADH
- pdxJ, Pyridoxine 5'-phosphate synthase PdxJ (COG0854; EC 2.6.99.2): C1H87_RS09125 (WP_102755508.1, 240 aa)
  3-amino-2-oxopropyl phosphate + 1-deoxy-D-xylulose 5-phosphate = pyridoxine 5'-phosphate + phosphate + 2 H2O + H(+)
- pdxH, Pyridoxine/pyridoxamine 5'-phosphate oxidase (COG0259; EC 1.4.3.5): C1H87_RS01535 (WP_102754131.1, 215 aa)
  (1) pyridoxamine 5'-phosphate + O2 + H2O = pyridoxal 5'-phosphate + H2O2 + NH4(+). (2) pyridoxine 5'-phosphate + O2 = pyridoxal 5'-phosphate + H2O2
Not found in this genome: PdxB (COG1052), pdxK (COG2240), SNZ1 (COG0214), SNZ2 (COG0311)
